MapMan bin: Photosynthesis > photophosphorylation > photosystem I > LHC-I complex
Species: Brassica rapa
Database: MapMan bin assignment (PLAZA 5.0)
Identifier: 1.1.4.1
Parent bin: Photosynthesis > photophosphorylation > photosystem I
Child terms with annotated genes: Photosynthesis > photophosphorylation > photosystem I > LHC-I complex > component LHCa1 (2); Photosynthesis > photophosphorylation > photosystem I > LHC-I complex > component LHCa2 (2); Photosynthesis > photophosphorylation > photosystem I > LHC-I complex > component LHCa3 (3); Photosynthesis > photophosphorylation > photosystem I > LHC-I complex > component LHCa4 (1); Photosynthesis > photophosphorylation > photosystem I > LHC-I complex > component LHCa5 (1); Photosynthesis > photophosphorylation > photosystem I > LHC-I complex > component LHCa6 (1)

Photosynthesis > photophosphorylation > photosystem I > LHC-I complex > component LHCa1 (2):
BraA07t29908Z, BraA09t40240Z

Photosynthesis > photophosphorylation > photosystem I > LHC-I complex > component LHCa2 (2):
- BraA04t15822Z
- BraA07t30194Z

Photosynthesis > photophosphorylation > photosystem I > LHC-I complex > component LHCa3 (3):
BraA01t02788Z, BraA01t03159Z, BraA09t37314Z

Photosynthesis > photophosphorylation > photosystem I > LHC-I complex > component LHCa4 (1):
BraA06t25102Z

Photosynthesis > photophosphorylation > photosystem I > LHC-I complex > component LHCa5 (1):
BraA08t32611Z

Photosynthesis > photophosphorylation > photosystem I > LHC-I complex > component LHCa6 (1):
- BraA08t34933Z
